Organism: Acer truncatum
Source: MapMan bin assignment (PLAZA 5.0)

Genes assigned to this bin (1):
- Atru.chr2.2913

MapMan bin: Cell cycle organisation > mitosis and meiosis > meiotic recombination > meiotic double strand break processing > MRE11-RAD50-NBS1 (MRN) complex > component MRE11
Identifier: 13.3.5.3.1.1
Parent bin: Cell cycle organisation > mitosis and meiosis > meiotic recombination > meiotic double strand break processing > MRE11-RAD50-NBS1 (MRN) complex
